Momilactone biosynthesis

Organism: Capsicum annuum
Source: Plant Reactome R-CAN-1119308; GO: diterpene phytoalexin biosynthetic process (GO:0051502)

Inferred computationally, by protein orthology, from the curated rice pathway; names of forms and residue numbers follow that pathway's proteins.

Part of: Secondary metabolism

Steps, following the curated links (steps without a link are placed after those that make their inputs):

1. geranylgeranyl diphosphate->syn-copalyl diphosphate
Reaction: geranylgeranyl diphosphate → syn-copalyl diphosphate
Compartment: plastid stroma
Enzyme or catalyst: Homologues of ent-kaurene synthase (LOC_OS04G09900.1)
Where:
  geranylgeranyl diphosphate = 2-trans,6-trans,10-trans-geranylgeranyl diphosphate
  syn-copalyl diphosphate = 5alpha,9beta,10alpha-labda-8(20),13-dien-15-yl diphosphate
  Homologues of ent-kaurene synthase (LOC_OS04G09900.1) = any of T459_18509, T459_03833, T459_01215
Followed by: step 2

2. syn-copalyl diphosphate->9beta-pimara-7,15-diene
Reaction: syn-copalyl diphosphate → 9beta-pimara-7,15-diene
Compartment: plastid stroma
Enzyme or catalyst: T459_21037

3. 3beta-Hydroxy-9beta-pimara-7,15-diene-19,6beta-olide->momilactone A
Reaction: 3beta-Hydroxy-9beta-pimara-7,15-diene-19,6beta-olide → momilactone A
Compartment: plastid stroma
Enzyme or catalyst: LOC107846603

Participating genes (5): LOC107846603, T459_01215, T459_03833, T459_18509, T459_21037